Translation factors in Schaalia meyeri W712

Genome GCF_001262055.1 (Actinomycetota); 10 of 21 orthologous groups present.

- TufA, Translation elongation factor EF-Tu, a GTPase (COG0050): ADJ76_RS00325 (WP_050694285.1, 395 aa)
- Pth, Peptidyl-tRNA hydrolase (COG0193; EC 3.1.1.29): ADJ76_RS01035 (WP_050694405.1, 200 aa)
  an N-acyl-L-alpha-aminoacyl-tRNA + H2O = an N-acyl-L-amino acid + a tRNA + H(+)
- PrfA, Protein chain release factor RF1 (COG0216): ADJ76_RS04220 (WP_050694927.1, 364 aa)
- Efp, Translation elongation factor P (EF-P)/translation initiation factor 5A (eIF-5A) (COG0231): ADJ76_RS03245 (WP_050694767.1, 187 aa)
- Tsf, Translation elongation factor EF-Ts (COG0264): ADJ76_RS03720 (WP_050694848.1, 275 aa)
- InfC, Translation initiation factor IF-3 (COG0290): ADJ76_RS02175 (WP_050694597.1, 195 aa)
- InfA, Translation initiation factor IF-1 (COG0361): ADJ76_RS00450 (WP_050694305.1, 73 aa)
- FusA, Translation elongation factor EF-G, a GTPase (COG0480): ADJ76_RS00320 (WP_050694284.1, 707 aa)
- InfB, Translation initiation factor IF-2, a GTPase (COG0532): ADJ76_RS01870 (WP_050694549.1, 916 aa)
- PrfB, Protein chain release factor PrfB (COG1186): ADJ76_RS01435 (WP_050694472.1, 373 aa), ADJ76_RS05660 (WP_050695159.1, 146 aa)
Not found in this genome: SUI1 (COG0023), SUI2 (COG1093), GCD2 (COG1184), eRF1 (COG1503), GCD7 (COG1601), TIF6 (COG1976), EFB1 (COG2092), SelB (COG3276), PrfC (COG4108), TEF1 (COG5256), GCD11 (COG5257)
